Organism: Phytopseudomonas straminea. Proteins placed by automatic annotation (unreviewed entries).

Member: phosphogluconate dehydratase (EC 4.2.1.12). Genes: edd (SAMN05216372_11182, A0A1I1YMB6)
  6-phospho-D-gluconate = 2-dehydro-3-deoxy-6-phospho-D-gluconate + H2O [RHEA:17277]

Pathway: Entner-Doudoroff pathway (carbohydrate metabolism) in Phytopseudomonas straminea.
